RNA degradation - Pteronotus mesoamericanus (Parnell's mustached bat)
KEGG pathway ppam03018
Organism: Pteronotus mesoamericanus (Parnell's mustached bat) (Eukaryotes > Animals > Mammals > Chiroptera)
The steps and any description are KEGG's general ones. This genome's genes are matched to them by orthology.
Class: Genetic Information Processing > Folding, sorting and degradation

The correct processing, quality control and turnover of cellular RNA molecules are critical to many aspects in the expression of genetic information. In eukaryotes, two major pathways of mRNA decay exist and both pathways are initiated by poly(A) shortening of the mRNA. In the 5' to 3' pathway, this is followed by decapping which then permits the 5' to 3' exonucleolytic degradation of transcripts. In the 3' to 5' pathway, the exosome, a large multisubunit complex, plays a key role. The exosome exists in archaeal cells, too. In bacteria, endoribonuclease E, a key enzyme involved in RNA decay and processing, organizes a protein complex called degradosome. RNase E or R interacts with the phosphate-dependent exoribonuclease polynucleotide phosphorylase, DEAD-box helicases, and additional factors in the RNA-degrading complex.

Interactions and regulation (reference wiring, genes placed by orthology)
* PAN2 binds PAN3.
* 129075469 [PABPC] binds BTG2 group (BTG2, BTG3, BTG1, TOB2, TOB1, BTG4).
* 129075469 [PABPC] activates PAN3 by binding.
* 129075469 [PABPC] activates CNOT7/CNOT8.

Genes
* PFKL (129072815): ATP-dependent 6-phosphofructokinase, liver type [K00850; EC 2.7.1.11]
* PFKM (129084889): ATP-dependent 6-phosphofructokinase, muscle type [K00850; EC 2.7.1.11]
* PFKP (129085272): ATP-dependent 6-phosphofructokinase, platelet type isoform X1 [K00850; EC 2.7.1.11]
* PNPT1 (129072042): polyribonucleotide nucleotidyltransferase [K00962; EC 2.7.7.8]
* PARN (129083696): poly(A)-specific ribonuclease [K01148; EC 3.1.13.4]
* PNLDC1 (129088040): poly(A)-specific ribonuclease [K01148; EC 3.1.13.4]
* ENO3 (129072349): beta-enolase isoform X1 [K01689; EC 4.2.1.11]
* ENO1 (129075683): alpha-enolase [K01689; EC 4.2.1.11]
* 129076154: LOW QUALITY PROTEIN: alpha-enolase-like [K01689; EC 4.2.1.11]
* ENO2 (129085052): gamma-enolase [K01689; EC 4.2.1.11]
* 129085057: gamma-enolase [K01689; EC 4.2.1.11]
* TENT4B (129068203): non-canonical poly(A) RNA polymerase PAPD5/7 [K03514; EC 2.7.7.19]
* TENT4A (129074542): non-canonical poly(A) RNA polymerase PAPD5/7 [K03514; EC 2.7.7.19]
* EXOSC9 (129062545): exosome complex component RRP45 [K03678]
* EXOSC2 (129079573): exosome complex component RRP4 [K03679]
* HSPA9 (129066648): stress-70 protein, mitochondrial [K04043]
* 129071410: 60 kDa heat shock protein, mitochondrial-like [K04077; EC 5.6.1.7]
* HSPD1 (129080449): 60 kDa heat shock protein, mitochondrial [K04077; EC 5.6.1.7]
* EXOSC1 (129077274): exosome complex component CSL4 [K07573]
* CNOT4 (129063015): CCR4-NOT transcription complex subunit 4 [K10643; EC 2.3.2.27]
* EXOSC4 (129084416): exosome complex component RRP41 [K11600]
* PAN2 (129075772): PAB-dependent poly(A)-specific ribonuclease subunit 2 [K12571; EC 3.1.13.4]
* PAN3 (129073493): PAB-dependent poly(A)-specific ribonuclease subunit 3 [K12572]
* CNOT3 (129082630): CCR4-NOT transcription complex subunit 3 [K12580]
* CNOT7 (129064860): CCR4-NOT transcription complex subunit 7/8 [K12581]
* CNOT8 (129066519): CCR4-NOT transcription complex subunit 7/8 [K12581]
* DCPS (129075366): m7GpppX diphosphatase [K12584; EC 3.6.1.59]
* DIS3 (129080911): exosome complex exonuclease DIS3/RRP44 [K12585; EC 3.1.13.-]
* EXOSC8 (129080979): exosome complex component RRP43 [K12586]
* EXOSC6 (129075058): exosome complex component MTR3 [K12587]
* EXOSC7 (129087620): exosome complex component RRP42 [K12589]
* EXOSC5 (129076623): exosome complex component RRP46 [K12590]
* EXOSC10 (129075658): exosome complex exonuclease RRP6 [K12591; EC 3.1.13.-]
* C1D (129081334): exosome complex protein LRP1 [K12592]
* MPHOSPH6 (129075043): M-phase phosphoprotein 6, animal type [K12593]
* ZCCHC7 (129079416): protein AIR1/2 [K12597]
* MTREX (129071970): exosome RNA helicase MTR4 isoform X1 [K12598; EC 5.6.2.6]
* SKIC2 (129067333): antiviral helicase SKI2 [K12599; EC 5.6.2.6]
* SKIC3 (129074682): superkiller protein 3 [K12600]
* SKIC8 (129083024): WD repeat-containing protein 61 [K12602]
* CNOT6 (129065009): CCR4-NOT transcription complex subunit 6 [K12603; EC 3.1.13.4]
* CNOT6L (129085495): CCR4-NOT transcription complex subunit 6 [K12603; EC 3.1.13.4]
* CNOT1 (129075296): CCR4-NOT transcription complex subunit 1 [K12604]
* CNOT2 (129075881): CCR4-NOT transcription complex subunit 2 [K12605]
* CNOT9 (129080348): CCR4-NOT transcription complex subunit 9 [K12606]
* CNOT10 (129087843): CCR4-NOT transcription complex subunit 10 [K12607]
* DCP1A (129088314): mRNA-decapping enzyme 1A [K12610; EC 3.-.-.-]
* DCP1B (129073528): mRNA-decapping enzyme 1B [K12611; EC 3.-.-.-]
* DCP2 (129083906): mRNA-decapping enzyme subunit 2 [K12613; EC 3.6.1.62]
* DDX6 (129085938): ATP-dependent RNA helicase DDX6/DHH1 [K12614; EC 5.6.2.7]
* EDC3 (129064135): enhancer of mRNA-decapping protein 3 [K12615]
* EDC4 (129075263): enhancer of mRNA-decapping protein 4 [K12616]
* PATL1 (129062728): DNA topoisomerase 2-associated protein PAT1 [K12617]
* XRN1 (129071777): 5'-3' exoribonuclease 1 [K12618; EC 3.1.13.-]
* XRN2 (129070911): 5'-3' exoribonuclease 2 isoform X1 [K12619; EC 3.1.13.-]
* LSM1 (129064815): U6 snRNA-associated Sm-like protein LSm1 [K12620]
* LSM2 (129067323): U6 snRNA-associated Sm-like protein LSm2 [K12621]
* LSM3 (129088451): U6 snRNA-associated Sm-like protein LSm3 [K12622]
* LSM4 (129074973): U6 snRNA-associated Sm-like protein LSm4 [K12623]
* LSM5 (129068839): U6 snRNA-associated Sm-like protein LSm5 [K12624]
* LSM6 (129088486): U6 snRNA-associated Sm-like protein LSm6 [K12625]
* LSM7 (129081147): U6 snRNA-associated Sm-like protein LSm7 [K12626]
* LSM8 (129063467): U6 snRNA-associated Sm-like protein LSm8 [K12627]
* 129075469: polyadenylate-binding protein 1-like 2 [K13126]
* DHX36 (129075698): ATP-dependent RNA helicase DHX36 [K14442; EC 5.6.2.6]
* 129082457: ATP-dependent RNA helicase DHX36 [K14442; EC 5.6.2.6]
* BTG2 (129062150): protein Tob/BTG [K14443]
* BTG3 (129075550): protein Tob/BTG [K14443]
* BTG1 (129075945): protein Tob/BTG [K14443]
* TOB2 (129077859): protein Tob/BTG [K14443]
* TOB1 (129080146): protein Tob/BTG [K14443]
* BTG4 (129085891): protein Tob/BTG [K14443]
* NUDT16 (129088028): U8 snoRNA-decapping enzyme isoform X1 [K16855; EC 3.6.1.62, 3.6.1.64]
* DIS3L (129064158): DIS3-like exonuclease 1 [K18681; EC 3.1.13.-]
